One subsystem of EMBL GEMs Niabella aurantiaca DSM 17617, a genome-scale metabolic model of Niabella aurantiaca DSM 17617: 3 reactions and 1 gene.
The model file names no subsystems; reactions are grouped by the subsystem or pathway that their identifiers have in BiGG, VMH, KEGG or MetaCyc, so a group may be only a fragment of its pathway.

- H2O + Mannotetraose -> D-Mannose + Mannotriose (beta-1,4) in the cytosol. Mannase, encoded by WP_018630974.1.
- H2O + Mannotriose (beta-1,4) -> D-Mannose + Mannobiose (beta-1,4) in the cytosol. Mannase, encoded by WP_018630974.1.
- H2O + Mannobiose (beta-1,4) -> 2 D-Mannose in the cytosol. Mannase, encoded by WP_018630974.1.

Subsystem: Mannan Metabolism